# Biotin metabolism - Myotis daubentonii (Daubenton's bat)
KEGG pathway mdt00780
Organism: Myotis daubentonii (Daubenton's bat) (Eukaryotes > Animals > Mammals > Chiroptera)
Projected from a reference pathway through KEGG orthologs, so not all of it need apply to this organism.
Class: Metabolism > Metabolism of cofactors and vitamins

[Reactions]
Malonyl-[acp] methyl ester => 3-Ketoglutaryl-[acp] methyl ester. Malonyl-[acp] methyl ester + Malonyl-[acyl-carrier protein] <=> 3-Ketoglutaryl-[acp] methyl ester + CO2 + Acyl-carrier protein (R10115, EC 2.3.1.179). Catalysed by 3-oxoacyl-[acyl-carrier-protein] synthase II: OXSM (132215620).
Glutaryl-[acp] methyl ester => 3-Ketopimeloyl-[acp] methyl ester. Glutaryl-[acp] methyl ester + Malonyl-[acyl-carrier protein] <=> 3-Ketopimeloyl-[acp] methyl ester + CO2 + Acyl-carrier protein (R10119, EC 2.3.1.179). Catalysed by 3-oxoacyl-[acyl-carrier-protein] synthase II: OXSM.
Biotin => Biotinyl-5'-AMP. ATP + Biotin <=> Diphosphate + Biotinyl-5'-AMP (R01074, EC 6.3.4.10, 6.3.4.11, 6.3.4.15, 6.3.4.9). Catalysed by biotin---protein ligase: HLCS (132229868).
Biotinyl-5'-AMP => Holo-[carboxylase]. Biotinyl-5'-AMP + Apo-[carboxylase] <=> AMP + Holo-[carboxylase] (R05145, EC 6.3.4.10, 6.3.4.11, 6.3.4.15, 6.3.4.9). Catalysed by biotin---protein ligase: HLCS.
Biocytin => L-Lysine + Biotin. Biocytin + H2O <=> Biotin + L-Lysine (R01077, EC 3.5.1.12). Catalysed by biotinidase: BTD (132215584).
